Path2Models BMID000000141456: Riboflavin metabolism
Organism: Aspergillus clavatus (strain ATCC 1007 / CBS 513.65 / DSM 816 / NCTC 3887 / NRRL 1)
11 reactions and 14 genes.
The model assigns no subsystems; reactions are grouped by the KEGG pathway of their KEGG reaction, so a group may be only a fragment of its pathway. Arrows are two-way because the pipeline did not curate directions.

1. Hydroquinone:oxygen oxidoreductase, EC 1.14.18.1
   2 H2O + 2 1,4-benzoquinone <-> 2 hydroquinone + dioxygen  (intracellular)
   Genes: ACLA_063650
   KEGG R02363

2. ATP:FMN adenylyltransferase, EC 2.7.7.2
   H(+) + ATP + flavin mononucleotide <-> diphosphate(3-) + FAD  (intracellular)
   Genes: ACLA_084720
   KEGG R00161

3. GTP 7,8-8,9-dihydrolase (diphosphate-forming), EC 3.5.4.25
   3 H2O + GTP <-> 2 H(+) + diphosphate(3-) + formate + 2,5-diamino-4-hydroxy-6-(5-phosphonatoribosylamino)pyrimidine(3-)  (intracellular)
   Genes: ACLA_022130
   KEGG R00425

4. 2,5-diamino-6-(5-phospho-D-ribitylamino)pyrimidin-4(3H)-one:NAD+ 1'-oxidoreductase, EC 1.1.1.302
   H(+) + NADH(2-) + 2,5-diamino-4-hydroxy-6-(5-phosphonatoribosylamino)pyrimidine(3-) <-> 2,5-diamino-6-(1-D-ribitylamino)pyrimidin-4(3H)-one 5'-phosphate + NAD(+)  (intracellular)
   Genes: ACLA_053610 or ACLA_064060
   KEGG R09375

5. 2,5-diamino-6-(5-phospho-D-ribitylamino)pyrimidin-4(3H)-one:NADP+ 1'-oxidoreductase, EC 1.1.1.302
   H(+) + NADPH + 2,5-diamino-4-hydroxy-6-(5-phosphonatoribosylamino)pyrimidine(3-) <-> 2,5-diamino-6-(1-D-ribitylamino)pyrimidin-4(3H)-one 5'-phosphate + NADP(+)  (intracellular)
   Genes: ACLA_053610 or ACLA_064060
   KEGG R09376

6. D-ribulose 5-phosphate formate-lyase (L-3,4-dihydroxybutan-2-one 4-phosphate-forming), EC 4.1.99.12
   H(+) + 1-deoxy-L-glycero-tetrulose 4-phosphate + formate <-> D-ribulose 5-phosphate(2-)  (intracellular)
   Genes: ACLA_086390
   KEGG R07281

7. riboflavin-5-phosphate phosphohydrolase (acid optimum), EC 3.1.3.-, 3.1.3.2
   H2O + flavin mononucleotide <-> riboflavin + phosphate  (intracellular)
   Genes: ACLA_003450 or ACLA_019110 or ACLA_031050 or ACLA_042050 or ltpA [ACLA_092980]
   KEGG R00548

8. ATP:riboflavin 5'-phosphotransferase, EC 2.7.1.26
   H(+) + flavin mononucleotide + ADP <-> riboflavin + ATP  (intracellular)
   Genes: fmn1 [ACLA_068520]
   KEGG R00549

9. 6,7-Dimethyl-8-(1-D-ribityl)lumazine:6,7-dimethyl-8-(1-D-ribityl)lumazine 2,3-butanediyltransferase, EC 2.5.1.9
   H(+) + riboflavin + 5-amino-6-(D-ribitylamino)uracil <-> H(+) + 2 6,7-dimethyl-8-(1-D-ribityl)lumazine  (intracellular)
   Genes: ACLA_028300
   KEGG R00066

10. 5-amino-6-(D-ribitylamino)uracil butanedionetransferase, EC 2.5.1.78, 2.5.1.9
   H(+) + 6,7-dimethyl-8-(1-D-ribityl)lumazine + 2 H2O + phosphate <-> H(+) + 1-deoxy-L-glycero-tetrulose 4-phosphate + 5-amino-6-(D-ribitylamino)uracil  (intracellular)
   Genes: ACLA_088120
   KEGG R04457

11. CTP:riboflavin 5'-phosphotransferase, EC 2.7.1.161
   H(+) + CDP + flavin mononucleotide <-> riboflavin + CTP(3-)  (intracellular)
   Genes: fmn1 [ACLA_068520]
   KEGG R08574

Genes: ACLA_086390, ACLA_063650, ACLA_084720, ACLA_003450, ACLA_019110, ACLA_031050, ACLA_042050, ltpA, fmn1, ACLA_022130, ACLA_088120, ACLA_028300, ACLA_053610, ACLA_064060